Pyrimidine salvage in Candidatus Coatesbacteria bacterium

Genome GCA_020348885.1 (Other_Bacteria); 5 of 11 orthologous groups present.

- Cdd, Cytidine deaminase (COG0295; EC 3.5.4.5): JSW52_01300 (UCE28372.1, 135 aa)
  (1) cytidine + H2O + H(+) = uridine + NH4(+). (2) 2'-deoxycytidine + H2O + H(+) = 2'-deoxyuridine + NH4(+)
- PyrR, Uracil phosphoribosyltransferase (COG2065; EC 2.4.2.9): JSW52_08275 (UCE26347.1, 178 aa)
  UMP + diphosphate = 5-phospho-alpha-D-ribose 1-diphosphate + uracil
- Udk, Uridine kinase (COG0572; EC 2.7.1.48): JSW52_00320 (UCE27234.1, 219 aa)
  (1) uridine + ATP = UMP + ADP + H(+). (2) cytidine + ATP = CMP + ADP + H(+)
- DeoA, Thymidine phosphorylase (COG0213; EC 2.4.2.4): JSW52_09890 (UCE26645.1, 428 aa)
  thymidine + phosphate = 2-deoxy-alpha-D-ribose 1-phosphate + thymine
- NrdA, Ribonucleotide reductase alpha subunit (COG0209; EC 1.17.4.1): JSW52_08320 (UCE28431.1, 617 aa)
  a 2'-deoxyribonucleoside 5'-diphosphate + [thioredoxin]-disulfide + H2O = a ribonucleoside 5'-diphosphate + [thioredoxin]-dithiol
Not found in this genome: SsnA (COG0402), Upp (COG0035), NrdB (COG0208), Tdk (COG1435), Udp (COG2820), URH1 (COG1957)
